Pentose phosphate pathway in Vreelandella sedimenti

Class: Carbohydrate degradation. Proteins placed by automatic annotation (unreviewed entries).

Sub-pathway: D-ribose 5-phosphate from D-ribulose 5-phosphate (non-oxidative stage)
Step 1 of 1: ribose-5-phosphate isomerase (EC 5.3.1.6). Genes: rpiA (HZU72_05025, A0A7Z0N551)
  aldehydo-D-ribose 5-phosphate = D-ribulose 5-phosphate [RHEA:14657]

Sub-pathway: D-glyceraldehyde 3-phosphate and beta-D-fructose 6-phosphate from D-ribose 5-phosphate and D-xylulose 5-phosphate (non-oxidative stage)
Step 2 of 3: transaldolase (EC 2.2.1.2). Genes: tal (HZU72_11925, A0A7Z0SNN4)
  D-sedoheptulose 7-phosphate + D-glyceraldehyde 3-phosphate = D-erythrose 4-phosphate + beta-D-fructose 6-phosphate [RHEA:17053]

Sub-pathway: D-ribulose 5-phosphate from D-glucose 6-phosphate (oxidative stage)
Step 1 of 3: glucose-6-phosphate dehydrogenase (NADP(+)) (EC 1.1.1.49); glucose-6-phosphate dehydrogenase [NAD(P)(+)] (EC 1.1.1.363). Genes: zwf (HZU72_16685, A0A7Z0NA20)
  D-glucose 6-phosphate + NADP(+) = 6-phospho-D-glucono-1,5-lactone + NADPH + H(+) [RHEA:15841]
Step 2 of 3: 6-phosphogluconolactonase (EC 3.1.1.31). Genes: pgl (HZU72_16680, A0A7Z0N9H2)
  6-phospho-D-glucono-1,5-lactone + H2O = 6-phospho-D-gluconate + H(+) [RHEA:12556]
